Redox homeostasis > enzymatic reactive oxygen scavenging > superoxide dismutase activities > copper/zinc superoxide dismutase (CSD)
Gossypium hirsutum, MapMan bin assignment (PLAZA 5.0)

Identifier: 10.2.1.3
Parent bin: Redox homeostasis > enzymatic reactive oxygen scavenging > superoxide dismutase activities

Genes assigned to this bin (10):
- Gohir.D09G088400
- Gohir.A13G166100
- Gohir.D13G104200
- Gohir.A11G234400
- Gohir.A13G100600
- Gohir.D05G088150
- Gohir.A05G086900
- Gohir.D11G245400
- Gohir.D13G169000
- Gohir.A09G088700
